Organism: Coffea canephora
Source: MapMan bin assignment (PLAZA 5.0)

Genes assigned to this bin (3):
- Cc03_g16050
- Cc06_g12240
- Cc03_g04470

MapMan bin: Multi-process regulation > G-protein-dependent signalling > heterotrimeric G-protein complex > component gamma
Identifier: 27.9.2.4
Parent bin: Multi-process regulation > G-protein-dependent signalling > heterotrimeric G-protein complex
